# Alanine, aspartate and glutamate metabolism - Amphimedon queenslandica (sponge)
KEGG pathway aqu00250
Organism: Amphimedon queenslandica (sponge) (Eukaryotes > Animals > other Metazoa > Poriferans)
Genes are placed on KEGG's reference pathway by orthology. The organism may not use every step.
Class: Metabolism > Amino acid metabolism

GABA (gamma-Aminobutyrate) shunt (module M00027, partly present)
(1) L-Glutamate => 4-Aminobutanoate. L-Glutamate <=> 4-Aminobutanoate + CO2 (R00261, EC 4.1.1.15). Catalysed by glutamate decarboxylase: 109586200.
(2) 4-Aminobutanoate <=> Succinate semialdehyde. 4-Aminobutanoate + 2-Oxoglutarate <=> Succinate semialdehyde + L-Glutamate (R01648, EC 2.6.1.19). Catalysed by 4-aminobutyrate aminotransferase / (S)-3-amino-2-methylpropionate transaminase: 100636151, 100637497, 100637622.
(3) Succinate semialdehyde => Succinate. Reaction R00713 or R00714. No gene is listed for this step.

Further reactions
- L-Glutamate <=> Ammonia + 2-Oxoglutarate. L-Glutamate + NAD+ + H2O <=> 2-Oxoglutarate + Ammonia + NADH + H+ (R00243, EC 1.4.1.3). Catalysed by glutamate dehydrogenase (NAD(P)+): 100635384.
- L-Glutamate <=> Ammonia + 2-Oxoglutarate. L-Glutamate + NADP+ + H2O <=> 2-Oxoglutarate + Ammonia + NADPH + H+ (R00248, EC 1.4.1.3). Catalysed by glutamate dehydrogenase (NAD(P)+): 100635384.
- L-Glutamate => L-Glutamine. ATP + L-Glutamate + Ammonia <=> ADP + Orthophosphate + L-Glutamine (R00253, EC 6.3.1.2). Catalysed by glutamine synthetase: 105316754.
- L-Glutamine => Ammonia + L-Glutamate. L-Glutamine + H2O <=> L-Glutamate + Ammonia (R00256, EC 3.5.1.2, 6.3.5.5). Catalysed by glutaminase: 100639993; carbamoyl-phosphate synthase / aspartate carbamoyltransferase / dihydroorotase: 100635388.
- L-Glutamine => Carbamoyl phosphate. 2 ATP + L-Glutamine + HCO3- + H2O <=> 2 ADP + Orthophosphate + L-Glutamate + Carbamoyl phosphate (R00575, EC 6.3.5.5). Catalysed by carbamoyl-phosphate synthase / aspartate carbamoyltransferase / dihydroorotase: 100635388.
- 2-Oxoglutaramate => 2-Oxoglutarate. 2-Oxoglutaramate + H2O <=> 2-Oxoglutarate + Ammonia (R00269, EC 3.5.1.3). Catalysed by omega-amidase: 100634315.
- L-Glutamine => D-Glucosamine 6-phosphate. L-Glutamine + D-Fructose 6-phosphate <=> L-Glutamate + D-Glucosamine 6-phosphate (R00768, EC 2.6.1.16). Catalysed by glutamine---fructose-6-phosphate transaminase (isomerizing): 100632876.
- (S)-1-Pyrroline-5-carboxylate <=> L-Glutamate. (S)-1-Pyrroline-5-carboxylate + NAD+ + 2 H2O <=> L-Glutamate + NADH + H+ (R00707, EC 1.2.1.88). Catalysed by 1-pyrroline-5-carboxylate dehydrogenase: 100641410.
- (S)-1-Pyrroline-5-carboxylate <=> L-Glutamate. (S)-1-Pyrroline-5-carboxylate + NADP+ + 2 H2O <=> L-Glutamate + NADPH + H+ (R00708, EC 1.2.1.88). Catalysed by 1-pyrroline-5-carboxylate dehydrogenase: 100641410.
- L-Alanine <=> Pyruvate. L-Alanine + 2-Oxoglutarate <=> Pyruvate + L-Glutamate (R00258, EC 2.6.1.2). Catalysed by alanine transaminase: 100634012.
- L-Alanine => Pyruvate. L-Alanine + Glyoxylate <=> Pyruvate + Glycine (R00369, EC 2.6.1.44). Catalysed by alanine-glyoxylate transaminase / (R)-3-amino-2-methylpropionate-pyruvate transaminase: 100631942; alanine-glyoxylate transaminase / serine-glyoxylate transaminase / serine-pyruvate transaminase: 100631517.
- 2-Oxosuccinamate => Oxaloacetate. 2-Oxosuccinamate + H2O <=> Oxaloacetate + Ammonia (R00348, EC 3.5.1.3). Catalysed by omega-amidase: 100634315.
- L-Aspartate <=> Oxaloacetate. L-Aspartate + 2-Oxoglutarate <=> Oxaloacetate + L-Glutamate (R00355, EC 2.6.1.1). Catalysed by aspartate aminotransferase, cytoplasmic: 100631759, 100631884; aspartate aminotransferase, mitochondrial: 100637855, 100639495, 100642104.
- D-Aspartate => Oxaloacetate. D-Aspartate + H2O + Oxygen <=> Oxaloacetate + Ammonia + Hydrogen peroxide (R00359, EC 1.4.3.1). Catalysed by D-aspartate oxidase: 100633171, 100642089, 105314760, 105314761.
- L-Asparagine => L-Aspartate. L-Asparagine + H2O <=> L-Aspartate + Ammonia (R00485, EC 3.5.1.1). Catalysed by L-asparaginase / beta-aspartyl-peptidase: 100636866.
- L-Aspartate => N6-(1,2-Dicarboxyethyl)-AMP. GTP + IMP + L-Aspartate <=> GDP + Orthophosphate + N6-(1,2-Dicarboxyethyl)-AMP (R01135, EC 6.3.4.4). Catalysed by adenylosuccinate synthase: 100638812.
- N6-(1,2-Dicarboxyethyl)-AMP => Fumarate. N6-(1,2-Dicarboxyethyl)-AMP <=> Fumarate + AMP (R01083, EC 4.3.2.2). Catalysed by adenylosuccinate lyase: 100641035.
- L-Aspartate => N-Carbamoyl-L-aspartate. Carbamoyl phosphate + L-Aspartate <=> Orthophosphate + N-Carbamoyl-L-aspartate (R01397, EC 2.1.3.2). Catalysed by carbamoyl-phosphate synthase / aspartate carbamoyltransferase / dihydroorotase: 100635388.
